# Two-component system - Buttiauxella selenatireducens
KEGG pathway bsel02020
Organism: Buttiauxella selenatireducens (Prokaryotes > Bacteria > Enterobacteria > Buttiauxella)
Genes are placed on KEGG's reference pathway by orthology. The organism may not use every step.
Only part of this genome's gene assignments is listed here.
Class: Environmental Information Processing > Signal transduction

Interactions and regulation (reference wiring, genes placed by orthology):
  Key: -> activation, -| inhibition, => induced expression, =| repressed expression, --- binding, -+- dissociation, ..> indirect effect, -/- lost interaction, ... state change.
  Orthophosphate is linked to phoR (relation type not given)
  phoR -> phoB (phosphorylation)
  Nitrate/Nitrite is linked to narX and narQ (relation type not given)
  narX -> narL (phosphorylation)
  narL =| frdA; RHD99_21530 [frdB]; frdC; frdD
  narL => narH; narI; fdnG; fdxH; fdnI
  narQ -> narP; narL (phosphorylation)
  narP => fdnG; fdxH; fdnI
  Magnesium cation is linked to phoQ (relation type not given)
  phoQ -> phoP (phosphorylation)
  Polymyxin B is linked to phoQ (relation type not given)
  Potassium cation is linked to envZ (relation type not given)
  envZ -> ompR (phosphorylation)
  rstB -> rstA (phosphorylation)
  creC -> creB (phosphorylation)
  mzrA -> envZ
  D-Glucose is linked to the complex of rcsC + rcsF (relation type not given)
  the complex of rcsC + rcsF -> rcsD (phosphorylation)
  rcsD -> the complex of rcsA + rcsB (phosphorylation)
  sdiA -> uvrY
  csrA => barA
  barA -> uvrY (phosphorylation)
  baeS -> baeR (phosphorylation)
  baeR => acrD
  baeR =| RHD99_07900 [mdtB]; mdtC
  pmrA => arnB
  L-Noradrenaline/L-Adrenaline -> qseC
  qseC -> qseB (phosphorylation)
  qseB => RHD99_08815 [fliC]; motA; flhD; flhC
  Ubiquinone/Menaquinone/2-Demethylmenaquinone -| arcB
  arcB -> arcA (phosphorylation)
  kdpE => kdpA; kdpB; kdpC; kdpF
  glnD -> glnB
  glnB -> glnL
  glnL -> glnG (phosphorylation)
  glnG => glnA
  Nitrogen is linked to glnL (relation type not given)
  L-Noradrenaline/L-Adrenaline is linked to qseC (relation type not given)
  tsr/tar/RHD99_00955 [tar] -> cheY (phosphorylation)
  cheR -> tsr/tar/RHD99_00955 [tar] (methylation)
  Fumarate is linked to RHD99_00630 [dcuS] (relation type not given)
  RHD99_00630 [dcuS] -> dcuR (phosphorylation)
  dcuR => RHD99_09465 [dcuB]
  Tetrathionate is linked to ttrS (relation type not given)
  ttrS -> ttrR (phosphorylation)
  ttrR => ttrA; ttrB; ttrC

Genes:
  frdA (RHD99_21525): succinate dehydrogenase flavoprotein subunit [K00244; EC 1.3.5.1]
  RHD99_21530: succinate dehydrogenase/fumarate reductase iron-sulfur subunit [K00245; EC 1.3.5.1]
  frdC (RHD99_21535): succinate dehydrogenase subunit C [K00246]
  frdD (RHD99_21540): succinate dehydrogenase subunit D [K00247]
  narH (RHD99_13090): nitrate reductase / nitrite oxidoreductase, beta subunit [K00371; EC 1.7.5.1, 1.7.99.-]
  narI (RHD99_13080): nitrate reductase gamma subunit [K00374; EC 1.7.5.1, 1.7.99.-]
  cydX (RHD99_07065): cytochrome bd-I ubiquinol oxidase subunit X [K00424; EC 7.1.1.7]
  cydA (RHD99_07055): cytochrome ubiquinol oxidase subunit I [K00425; EC 7.1.1.7]
  cydB (RHD99_07060): cytochrome bd ubiquinol oxidase subunit II [K00426; EC 7.1.1.7]
  cydB (RHD99_11435): cytochrome bd ubiquinol oxidase subunit II [K00426; EC 7.1.1.7]
  cheR (RHD99_09645): protein-glutamate O-methyltransferase CheR [K00575; EC 2.1.1.80]
  glnD (RHD99_19740): [protein-PII] uridylyltransferase [K00990; EC 2.7.7.59]
  RHD99_17260: putative acyl-CoA thioester hydrolase [K01051; EC 3.1.1.11]
  glsA (RHD99_04790): glutaminase [K01425; EC 3.5.1.2]
  glsB (RHD99_11935): glutaminase [K01425; EC 3.5.1.2]
  kdpF (RHD99_17520): potassium-transporting ATPase KdpF subunit [K01545]
  kdpA (RHD99_17525): potassium-transporting ATPase potassium-binding subunit [K01546]
  kdpB (RHD99_17530): potassium-transporting ATPase ATP-binding subunit [K01547; EC 7.2.2.6]
  kdpC (RHD99_17535): potassium-transporting ATPase KdpC subunit [K01548]
  citF (RHD99_17875): citrate lyase subunit alpha / citrate CoA-transferase [K01643; EC 2.8.3.10]
  citD (RHD99_17865): citrate lyase subunit gamma (acyl carrier protein) [K01646]
  wecB (RHD99_22985): UDP-N-acetylglucosamine 2-epimerase (non-hydrolysing) [K01791; EC 5.1.3.14]
  citC (RHD99_17860): [citrate (pro-3S)-lyase] ligase [K01910; EC 6.2.1.22]
  glnA (RHD99_23635): glutamine synthetase [K01915; EC 6.3.1.2]
  pstS (RHD99_23860): phosphate transport system substrate-binding protein [K02040]
  dnaA (RHD99_00005): chromosomal replication initiator protein [K02313]
  flgM (RHD99_15410): negative regulator of flagellin synthesis FlgM [K02398]
  flhC (RHD99_09580): flagellar transcriptional activator FlhC [K02402]
  flhD (RHD99_09575): flagellar transcriptional activator FlhD [K02403]
  RHD99_08815: FliC/FljB family flagellin [K02406]
  motA (RHD99_09585): chemotaxis protein MotA [K02556]
  rpoN (RHD99_02350): RNA polymerase sigma-54 factor [K03092]
  cheY (RHD99_09655): two-component system, chemotaxis family, chemotaxis protein CheY [K03413]
  csrA (RHD99_04585): carbon storage regulator [K03563]
  glnB (RHD99_05675): nitrogen regulatory protein P-II 1 [K04751]
  degP (RHD99_19760): serine protease Do [K04771; EC 3.4.21.107]
  tsr (RHD99_11560): methyl-accepting chemotaxis protein [K05874]
  RHD99_00955: methyl-accepting chemotaxis protein [K05875]
  tar (RHD99_09635): methyl-accepting chemotaxis protein II [K05875]
  citX (RHD99_17880): holo-ACP synthase [K05964; EC 2.7.7.61]
  citG (RHD99_17885): triphosphoribosyl-dephospho-CoA synthase [K05966; EC 2.4.2.52]
  rcsF (RHD99_19590): RcsF protein [K06080]
  uraH (RHD99_19430): 5-hydroxyisourate hydrolase [K07127; EC 3.5.2.17]
  phoR (RHD99_19170): two-component system, OmpR family, phosphate regulon sensor histidine kinase PhoR [K07636; EC 2.7.13.3]
  phoQ (RHD99_15110): two-component system, OmpR family, sensor histidine kinase PhoQ [K07637; EC 2.7.13.3]
  envZ (RHD99_01505): two-component system, OmpR family, osmolarity sensor histidine kinase EnvZ [K07638; EC 2.7.13.3]
  rstB (RHD99_12745): two-component system, OmpR family, sensor histidine kinase RstB [K07639; EC 2.7.13.3]
  cpxA (RHD99_23365): two-component system, OmpR family, sensor histidine kinase CpxA [K07640; EC 2.7.13.3]
  creC (RHD99_03115): two-component system, OmpR family, sensor histidine kinase CreC [K07641; EC 2.7.13.3]
  baeS (RHD99_07885): two-component system, OmpR family, sensor histidine kinase BaeS [K07642; EC 2.7.13.3]
  qseC (RHD99_20355): two-component system, OmpR family, sensor histidine kinase QseC [K07645; EC 2.7.13.3]
  arcB (RHD99_02315): two-component system, OmpR family, aerobic respiration control sensor histidine kinase ArcB [K07648; EC 2.7.13.3]
  phoB (RHD99_19175): two-component system, OmpR family, phosphate regulon response regulator PhoB [K07657]
  ompR (RHD99_01500): two-component system, OmpR family, phosphate regulon response regulator OmpR [K07659]
  phoP (RHD99_15105): two-component system, OmpR family, response regulator PhoP [K07660]
  rstA (RHD99_12735): two-component system, OmpR family, response regulator RstA [K07661]
  creB (RHD99_03110): two-component system, OmpR family, catabolic regulation response regulator CreB [K07663]
  baeR (RHD99_07880): two-component system, OmpR family, response regulator BaeR [K07664]
  qseB (RHD99_20350): two-component system, OmpR family, response regulator QseB [K07666]
  kdpE (RHD99_17545): two-component system, OmpR family, KDP operon response regulator KdpE [K07667]
  narX (RHD99_13120): two-component system, NarL family, nitrate/nitrite sensor histidine kinase NarX [K07673; EC 2.7.13.3]
  narQ (RHD99_06050): two-component system, NarL family, nitrate/nitrite sensor histidine kinase NarQ [K07674; EC 2.7.13.3]
  uhpB (RHD99_02700): two-component system, NarL family, sensor histidine kinase UhpB [K07675; EC 2.7.13.3]
  rcsD (RHD99_17325): two-component system, NarL family, sensor histidine kinase RcsD [K07676; EC 2.7.13.3]
  rcsC (RHD99_17335): two-component system, NarL family, capsular synthesis sensor histidine kinase RcsC [K07677; EC 2.7.13.3]
  barA (RHD99_04335): two-component system, NarL family, sensor histidine kinase BarA [K07678; EC 2.7.13.3]
  narL (RHD99_13125): two-component system, NarL family, nitrate/nitrite response regulator NarL [K07684]
  narP (RHD99_06045): two-component system, NarL family, nitrate/nitrite response regulator NarP [K07685]
  rcsB (RHD99_17330): two-component system, NarL family, captular synthesis response regulator RcsB [K07687]
  uvrY (RHD99_08865): two-component system, NarL family, invasion response regulator UvrY [K07689]
  evgA (RHD99_21940): two-component system, NarL family, response regulator EvgA [K07690]
  RHD99_00630: sensor histidine kinase [K07701; EC 2.7.13.3]
  dcuR (RHD99_00625): two-component system, CitB family, response regulator DcuR [K07703]
  glnL (RHD99_23640): two-component system, NtrC family, nitrogen regulation sensor histidine kinase GlnL [K07708; EC 2.7.13.3]
  glnG (RHD99_23645): two-component system, NtrC family, nitrogen regulation response regulator GlnG [K07712]
  glrR (RHD99_05670): two-component system, NtrC family, response regulator GlrR [K07715]
  pmrA (RHD99_02455): two-component system, OmpR family, response regulator BasR [K07771]
  arcA (RHD99_03125): two-component system, OmpR family, aerobic respiration control protein ArcA [K07773]
  tctD (RHD99_17455): two-component system, OmpR family, response regulator TctD [K07774]
  rcsA (RHD99_08695): LuxR family transcriptional regulator, capsular biosynthesis positive transcription factor [K07781]
  sdiA (RHD99_08855): LuxR family transcriptional regulator, quorum-sensing system regulator SdiA [K07782]
  uhpT (RHD99_02710): MFS transporter, OPA family, hexose phosphate transport protein UhpT [K07784]
  RHD99_07900: MdtB/MuxB family multidrug efflux RND transporter permease subunit [K07788]
  mdtC (RHD99_07895): multidrug efflux pump [K07789]
  RHD99_09465: anaerobic C4-dicarboxylate transporter [K07792]
  arnB (RHD99_16095): UDP-4-amino-4-deoxy-L-arabinose-oxoglutarate aminotransferase [K07806; EC 2.6.1.87]
  RHD99_17835: copper-binding protein [K07810]
  fdnG (RHD99_18250): formate dehydrogenase-N, alpha subunit [K08348; EC 1.17.5.3]
  fdxH (RHD99_18255): formate dehydrogenase-N, beta subunit [K08349]
  fdnI (RHD99_18260): formate dehydrogenase-N, gamma subunit [K08350]
  ttrA (RHD99_09130): tetrathionate reductase subunit A [K08357]
  ttrB (RHD99_09140): tetrathionate reductase subunit B [K08358]
  ttrC (RHD99_09135): tetrathionate reductase subunit C [K08359]
  gltK (RHD99_17695): glutamate/aspartate transport system permease protein [K10002]
  RHD99_17690: amino acid ABC transporter permease [K10003]
  crp (RHD99_01705): CRP/FNR family transcriptional regulator, cyclic AMP receptor protein [K10914]
  RHD99_00640: 2-hydroxycarboxylate transporter family protein [K11616]
  RHD99_21065: TRAP transporter substrate-binding protein [K11688]
  RHD99_14020: TRAP transporter small permease subunit [K11689]
  tolC (RHD99_20420): outer membrane protein [K12340]
  ttrS (RHD99_09145): two-component system, LuxR family, sensor histidine kinase TtrS [K13040; EC 2.7.13.3]
  ttrR (RHD99_09150): two-component system, LuxR family, response regulator TtrR [K13041]
  RHD99_10955: crotonase/enoyl-CoA hydratase family protein [K13816]
  RHD99_09800: acyl carrier protein [K14188; EC 6.1.1.13]
  msrQ (RHD99_02150): methionine sulfoxide reductase heme-binding subunit [K17247]
  acrD (RHD99_06040): multidrug efflux pump [K18324]
  RHD99_12550: response regulator transcription factor [K20264]
  RHD99_00885: protein tyrosine phosphatase [K25307; EC 3.1.3.48]
  mzrA (RHD99_20800): modulator protein MzrA [K25864]
  btsR (RHD99_07680): two-component system, LytTR family, low-concentration pyruvate response regulator [K27883]
